Organism: Rattus norvegicus (translated from human by orthology)
Evidence: text mining, prediction, high-throughput screens or automatic expansion of pathway diagrams; not curated as such by hand

Text-mined or predicted regulation:
1. Transcription factors without a cited paper, each regulates transcription of [this gene product]: A0A8I5ZMQ8, Egr1, Ets1, Fos, Foxp1, Hnf4a, Mitf, Prdm14, Tfap2c [PAZAR, DoRothEA confidence D]

Target: Zfp771
Identifier: F1M1R7